Organism: Durio zibethinus
Source: MapMan bin assignment (PLAZA 5.0)

Genes assigned to this bin (3):
- Duzib106G0454
- Duzib128G0155
- Duzib177G0619

MapMan bin: Cellular respiration > oxidative phosphorylation > NADH dehydrogenase complex > non-core modules > component NduFS6
Identifier: 2.4.1.4.5
Parent bin: Cellular respiration > oxidative phosphorylation > NADH dehydrogenase complex > non-core modules
